D-gluconate degradation in Balaenoptera musculus

Class: Carbohydrate acid metabolism. Proteins placed by automatic annotation (unreviewed entries).

Member: gluconokinase (EC 2.7.1.12). Genes: IDNK (A0A8B8XSA9)
  D-gluconate + ATP = 6-phospho-D-gluconate + ADP + H(+) [RHEA:19433]
